Organism: Delftia acidovorans SPH-1. Proteins placed by automatic annotation (unreviewed entries).

Sub-pathway: UDP from UMP (UMPK route)
Step 1 of 1: UMP kinase (EC 2.7.4.22). Genes: pyrH (Daci_4946, A9BMN0)
  UMP + ATP = UDP + ADP [RHEA:24400]

Pathway: CTP biosynthesis via de novo pathway (pyrimidine metabolism) in Delftia acidovorans SPH-1.
